Organism: Oryza brachyantha
Source: MapMan bin assignment (PLAZA 5.0)

Genes assigned to this bin (2):
- LOC102713107 (putative aconitate hydratase, cytoplasmic)
- OB03G12920

MapMan bin: Cellular respiration > tricarboxylic acid cycle > aconitase
Identifier: 2.3.2
Parent bin: Cellular respiration > tricarboxylic acid cycle
